Cysteine biosynthesis in Flaviflexus salsibiostraticola KCTC 33148

Genome GCF_003952265.1 (Actinomycetota); 2 of 8 orthologous groups present.

- CysE, Serine acetyltransferase (COG1045; EC 2.3.1.30): EJO69_RS05220 (WP_126039947.1, 193 aa)
- CysK, Cysteine synthase (COG0031; EC 2.5.1.47): EJO69_RS05215 (WP_126039945.1, 311 aa)
Not found in this genome: CysN (COG2895), MET3 (COG2046), CysC (COG0529), CysH (COG0175), CysJ (COG0369), CysI (COG0155)
